ERF36 targets
Solanum lycopersicum, PlantRegMap

Transcription factor gene: Solyc10g006130.1
Product: ethylene response factor F.1
Method: promoter motif matches that lie in conserved elements or pass the FunTFBS conservation filter

Targets with a functional binding site (FunTFBS) (522):
ABCI5, ACI39, ats1, CDKC, CHRD, CMT2, CrtR-b2, CTR1, DNAJ, Dof22, ERF-F7, fw2.2, GAL83, GGPS, GID2, Hsp90-1, IMPCHase, LAX1, MBF1, MED6, MET1, mMDH2, mpka1;1, OFP19, orf206,
PURA, RanBP1, Solyc00g009040.2, Solyc00g009090.2, Solyc00g024690.1, Solyc00g025520.1, Solyc00g025530.1, Solyc00g026880.1, Solyc00g026890.1, Solyc00g028120.1, Solyc00g071590.1, Solyc00g075440.1, Solyc00g097960.1, Solyc00g129670.1, Solyc00g171710.1, Solyc00g269810.1, Solyc01g005250.2, Solyc01g005860.2, Solyc01g006000.2, Solyc01g006710.2, Solyc01g007760.2, Solyc01g007890.1, Solyc01g008190.2, Solyc01g008260.2, Solyc01g009100.2,
Solyc01g009520.2, Solyc01g010440.2, Solyc01g014280.2, Solyc01g014290.1, Solyc01g015000.2, Solyc01g020120.1, Solyc01g028810.2, Solyc01g058500.2, Solyc01g066610.2, Solyc01g066940.2, Solyc01g068100.2, Solyc01g068330.2, Solyc01g068480.2, Solyc01g079640.2, Solyc01g080470.2, Solyc01g080840.2, Solyc01g086690.2, Solyc01g088630.1, Solyc01g089870.2, Solyc01g091510.2, Solyc01g094700.2, Solyc01g096830.2, Solyc01g097900.1, Solyc01g099220.2, Solyc01g100360.2,
Solyc01g102460.2, Solyc01g103130.1, Solyc01g103850.2, Solyc01g104900.2, Solyc01g105060.2, Solyc01g105700.2, Solyc01g106020.2, Solyc01g107750.2, Solyc01g109070.2, Solyc01g109150.2, Solyc01g110220.1, Solyc01g110990.2, Solyc01g111270.2, Solyc01g111590.2, Solyc01g111780.2, Solyc01g112370.2, Solyc02g005210.2, Solyc02g014130.1, Solyc02g032740.1, Solyc02g032760.1, Solyc02g061720.1, Solyc02g062400.2, Solyc02g062720.2, Solyc02g062910.1, Solyc02g063240.2,
Solyc02g067620.1, Solyc02g069120.2, Solyc02g069790.2, Solyc02g071930.1, Solyc02g072530.1, Solyc02g076730.2, Solyc02g076740.1, Solyc02g077730.2, Solyc02g077780.2, Solyc02g077890.2, Solyc02g078060.1, Solyc02g079380.1, Solyc02g080560.1, Solyc02g080950.1, Solyc02g082180.2, Solyc02g082310.1, Solyc02g083340.2, Solyc02g083840.1, Solyc02g084680.2, Solyc02g085150.2, Solyc02g085320.1, Solyc02g085840.2, Solyc02g086440.2, Solyc02g090180.2, Solyc02g090760.2,
Solyc02g091390.2, Solyc02g091550.1, Solyc02g091670.1, Solyc02g091880.2, Solyc02g091970.2, Solyc02g092500.1, Solyc02g093060.2, Solyc02g093830.2, Solyc02g094180.2, Solyc03g006660.2, Solyc03g007070.2, Solyc03g007310.2, Solyc03g007920.2, Solyc03g019700.1, Solyc03g031950.1, Solyc03g032000.2, Solyc03g032060.1, Solyc03g043660.2, Solyc03g046350.2, Solyc03g078290.2, Solyc03g081220.1, Solyc03g082560.2, Solyc03g093340.2, Solyc03g093970.2, Solyc03g096600.1,
Solyc03g096830.2, Solyc03g098200.2, Solyc03g110910.2, Solyc03g111320.1, Solyc03g114010.1, Solyc03g114170.2, Solyc03g115360.2, Solyc03g115580.2, Solyc03g115680.2, Solyc03g115740.1, Solyc03g117030.1, Solyc03g117100.2, Solyc03g117680.2, Solyc03g119420.2, Solyc03g119570.1, Solyc03g120170.1, Solyc03g121020.2, Solyc03g121330.2, Solyc03g121890.1, Solyc03g123820.1, Solyc04g007740.1, Solyc04g008580.2, Solyc04g008600.2, Solyc04g008680.2, Solyc04g008790.1,
Solyc04g009380.1, Solyc04g009480.1, Solyc04g015140.1, Solyc04g016160.2, Solyc04g017590.1, Solyc04g039620.2, Solyc04g050760.2, Solyc04g050780.1, Solyc04g050990.2, Solyc04g054830.2, Solyc04g058130.2, Solyc04g064590.1, Solyc04g071040.2, Solyc04g071090.2, Solyc04g071100.1, Solyc04g071130.1, Solyc04g071860.2, Solyc04g071920.1, Solyc04g074140.2, Solyc04g074710.2, Solyc04g076100.2, Solyc04g076220.2, Solyc04g076290.2, Solyc04g077530.1, Solyc04g078140.2,
Solyc04g079310.2, Solyc04g079850.1, Solyc04g080130.2, Solyc04g080870.1, Solyc04g080970.2, Solyc04g081140.1, Solyc04g081440.2, Solyc04g081890.1, Solyc04g082000.2, Solyc05g005800.2, Solyc05g006550.2, Solyc05g007150.2, Solyc05g007250.2, Solyc05g007560.2, Solyc05g008410.1, Solyc05g008870.2, Solyc05g009350.2, Solyc05g009850.2, Solyc05g009910.2, Solyc05g010250.1, Solyc05g010790.1, Solyc05g014760.2, Solyc05g015330.1, Solyc05g015580.1, Solyc05g015730.1,
Solyc05g018330.1, Solyc05g018340.2, Solyc05g023610.1, Solyc05g023680.2, Solyc05g023820.2, Solyc05g041220.1, Solyc05g041730.1, Solyc05g044620.1, Solyc05g051340.1, Solyc05g051840.1, Solyc05g052850.2, Solyc05g055110.2, Solyc05g056150.2, Solyc05g056460.2, Solyc06g005390.1, Solyc06g010030.2, Solyc06g010140.1, Solyc06g016760.1, Solyc06g034100.2, Solyc06g036330.1, Solyc06g036600.1, Solyc06g051310.2, Solyc06g051660.1, Solyc06g053700.1, Solyc06g060270.2,
Solyc06g062410.1, Solyc06g064460.2, Solyc06g066070.1, Solyc06g068350.1, Solyc06g068450.1, Solyc06g069520.2, Solyc06g072310.2, Solyc06g073300.1, Solyc06g073980.2, Solyc06g074160.1, Solyc06g076040.2, Solyc06g076050.2, Solyc06g076450.2, Solyc06g076710.1, Solyc06g076900.2, Solyc06g076960.1, Solyc06g082220.2, Solyc06g082870.2, Solyc06g083120.1, Solyc06g083310.2, Solyc06g083430.1, Solyc06g083920.2, Solyc07g005080.1, Solyc07g006070.1, Solyc07g006100.2,
Solyc07g006810.2, Solyc07g007210.2, Solyc07g007830.2, Solyc07g008190.2, Solyc07g017400.2, Solyc07g017990.2, Solyc07g018080.1, Solyc07g021570.1, Solyc07g041070.2, Solyc07g042970.2, Solyc07g047980.1, Solyc07g054560.1, Solyc07g054730.1, Solyc07g062450.2, Solyc07g063140.1, Solyc07g063280.1, Solyc07g064690.1, Solyc07g065470.2, Solyc07g066370.2, Solyc07g066570.2, Solyc08g005190.2, Solyc08g006160.2, Solyc08g006940.2, Solyc08g007370.2, Solyc08g007910.2,
Solyc08g008440.1, Solyc08g013820.2, Solyc08g015700.1, Solyc08g015710.1, Solyc08g015750.1, Solyc08g016170.2, Solyc08g044390.1, Solyc08g045770.1, Solyc08g060940.1, Solyc08g067420.2, Solyc08g067430.2, Solyc08g067540.1, Solyc08g067920.2, Solyc08g068050.2, Solyc08g068880.1, Solyc08g074240.2, Solyc08g074330.1, Solyc08g074380.1, Solyc08g074410.2, Solyc08g074550.2, Solyc08g075650.2, Solyc08g075660.1, Solyc08g075930.2, Solyc08g076860.2, Solyc08g077450.2,
Solyc08g077800.2, Solyc08g078350.1, Solyc08g078990.1, Solyc08g079550.1, Solyc08g081560.1, Solyc08g081630.1, Solyc08g081880.1, Solyc08g082200.2, Solyc08g082650.2, Solyc08g082670.2, Solyc09g005700.2, Solyc09g005710.1, Solyc09g007200.2, Solyc09g008140.2, Solyc09g008820.2, Solyc09g009680.2, Solyc09g009840.1, Solyc09g010690.2, Solyc09g014370.2, Solyc09g015120.2, Solyc09g018910.1, Solyc09g020130.2, Solyc09g037160.1, Solyc09g042600.1, Solyc09g048980.2,
Solyc09g055470.1, Solyc09g060090.2, Solyc09g061430.2, Solyc09g065160.2, Solyc09g072970.2, Solyc09g075220.1, Solyc09g082150.1, Solyc09g082960.1, Solyc09g083100.1, Solyc09g083320.1, Solyc09g089740.2, Solyc09g089980.1, Solyc09g090340.1, Solyc09g090760.2, Solyc09g090830.2, Solyc09g092070.2, Solyc09g092360.2, Solyc09g097790.1, Solyc10g005930.1, Solyc10g008370.2, Solyc10g011670.2, Solyc10g033570.1, Solyc10g039250.1, Solyc10g044580.1, Solyc10g044980.1,
Solyc10g046810.1, Solyc10g047120.1, Solyc10g047200.1, Solyc10g047950.1, Solyc10g051090.1, Solyc10g051340.1, Solyc10g054040.1, Solyc10g054890.1, Solyc10g074520.1, Solyc10g076360.1, Solyc10g078470.1, Solyc10g078540.1, Solyc10g078660.1, Solyc10g078930.1, Solyc10g079190.1, Solyc10g079500.1, Solyc10g079510.1, Solyc10g080120.1, Solyc10g080320.1, Solyc10g081250.1, Solyc10g081780.1, Solyc10g081900.1, Solyc10g081960.1, Solyc10g083260.1, Solyc10g083710.1,
Solyc10g083760.1, Solyc10g083830.1, Solyc10g083880.1, Solyc10g084640.1, Solyc10g084700.1, Solyc10g085070.1, Solyc10g085410.1, Solyc10g085790.1, Solyc10g086340.1, Solyc11g005490.1, Solyc11g005950.1, Solyc11g006190.1, Solyc11g006390.1, Solyc11g006560.1, Solyc11g006680.1, Solyc11g006830.1, Solyc11g008070.1, Solyc11g008380.1, Solyc11g008780.1, Solyc11g010360.1, Solyc11g010510.1, Solyc11g011880.1, Solyc11g011970.1, Solyc11g012130.1, Solyc11g012390.1,
Solyc11g012720.1, Solyc11g013060.1, Solyc11g013190.1, Solyc11g017420.1, Solyc11g019960.1, Solyc11g027700.1, Solyc11g030410.1, Solyc11g030420.1, Solyc11g030640.1, Solyc11g032110.1, Solyc11g039970.1, Solyc11g040110.1, Solyc11g042990.1, Solyc11g043180.1, Solyc11g051160.1, Solyc11g056460.1, Solyc11g056650.1, Solyc11g065160.1, Solyc11g065220.1, Solyc11g065490.1, Solyc11g065630.1, Solyc11g065750.1, Solyc11g065830.1, Solyc11g066020.1, Solyc11g066490.1,
Solyc11g066620.1, Solyc11g066650.1, Solyc11g067090.1, Solyc11g068680.1, Solyc11g069400.1, Solyc11g071370.1, Solyc11g071910.1, Solyc11g071920.1, Solyc11g071990.1, Solyc11g072070.1, Solyc11g072270.1, Solyc11g073080.1, Solyc11g073150.1, Solyc12g007070.1, Solyc12g007110.1, Solyc12g007130.1, Solyc12g008590.1, Solyc12g008780.1, Solyc12g008970.1, Solyc12g008990.1, Solyc12g009210.1, Solyc12g010180.1, Solyc12g010760.1, Solyc12g010890.1, Solyc12g011460.1,
Solyc12g011470.1, Solyc12g013480.1, Solyc12g014120.1, Solyc12g014190.1, Solyc12g014210.1, Solyc12g014280.1, Solyc12g017260.1, Solyc12g038700.1, Solyc12g038710.1, Solyc12g038860.1, Solyc12g040580.1, Solyc12g041950.1, Solyc12g042440.1, Solyc12g043020.1, Solyc12g044610.1, Solyc12g049220.1, Solyc12g049330.1, Solyc12g055760.1, Solyc12g055790.1, Solyc12g056170.1, Solyc12g056760.1, Solyc12g056970.1, Solyc12g062320.1, Solyc12g077540.1, Solyc12g088020.1,
Solyc12g088450.1, Solyc12g088500.1, Solyc12g088630.1, Solyc12g088720.1, Solyc12g088900.1, Solyc12g089290.1, Solyc12g094590.1, Solyc12g095960.1, Solyc12g096560.1, Solyc12g098400.1, Solyc12g098760.1, Solyc12g098770.1, Solyc12g098790.1, Solyc12g098850.1, Solyc12g099560.1, Solyc12g100200.1, Solyc12g100210.1, sps, ST4.1, SWI3D, Ty-6, VPE4

Targets with a motif in a conserved element (717):
ABCF6, ABCG43, abz1, ACI13, AFRR, AMT1-1, APX6, ArcA1, ARF2B, BAM1, BOP1, CAB12, CIPK6, csn5, CycA1, CYP734A8, DHS, GGH3, GRAS10, GWD, H2B-3, IAA9, KN1, LAT61, MBF1a,
MKK2, MSH1, OFP15, PDH, PT4, RPS25, SAMDC, SAP10, Solyc00g007080.2, Solyc00g007180.1, Solyc00g014830.2, Solyc00g014850.1, Solyc00g019730.1, Solyc00g020000.1, Solyc00g041200.1, Solyc00g052530.2, Solyc00g069880.2, Solyc00g112810.1, Solyc00g125980.1, Solyc00g201060.1, Solyc00g207960.1, Solyc00g217960.1, Solyc00g245200.1, Solyc01g006160.2, Solyc01g006780.2,
Solyc01g006980.2, Solyc01g007190.2, Solyc01g007610.2, Solyc01g007620.2, Solyc01g007680.1, Solyc01g007700.2, Solyc01g007710.2, Solyc01g007720.2, Solyc01g007770.2, Solyc01g008020.2, Solyc01g008280.2, Solyc01g010570.2, Solyc01g010950.2, Solyc01g016410.2, Solyc01g017500.1, Solyc01g017510.1, Solyc01g028860.2, Solyc01g056400.1, Solyc01g058380.1, Solyc01g058590.1, Solyc01g066560.2, Solyc01g068020.2, Solyc01g073740.2, Solyc01g073920.2, Solyc01g079090.2,
Solyc01g079680.2, Solyc01g080670.2, Solyc01g081070.2, Solyc01g087020.2, Solyc01g087040.2, Solyc01g087230.2, Solyc01g087890.2, Solyc01g088380.1, Solyc01g088700.2, Solyc01g088820.2, Solyc01g090500.2, Solyc01g090650.1, Solyc01g090680.2, Solyc01g091000.2, Solyc01g091420.1, Solyc01g091930.2, Solyc01g095280.2, Solyc01g095890.2, Solyc01g096210.2, Solyc01g096290.2, Solyc01g096650.2, Solyc01g097730.2, Solyc01g099750.2, Solyc01g099840.2, Solyc01g100660.2,
Solyc01g101000.2, Solyc01g103160.2, Solyc01g103200.2, Solyc01g103490.2, Solyc01g103640.2, Solyc01g104490.2, Solyc01g104520.1, Solyc01g105980.2, Solyc01g106790.2, Solyc01g107410.2, Solyc01g107460.2, Solyc01g107580.2, Solyc01g107870.2, Solyc01g108420.2, Solyc01g108620.2, Solyc01g108840.2, Solyc01g108920.2, Solyc01g109840.2, Solyc02g021670.1, Solyc02g038690.1, Solyc02g062360.2, Solyc02g062590.2, Solyc02g063350.1, Solyc02g063380.1, Solyc02g065470.1,
Solyc02g067860.2, Solyc02g068750.1, Solyc02g069160.2, Solyc02g070690.1, Solyc02g071120.2, Solyc02g072080.1, Solyc02g078030.1, Solyc02g078550.2, Solyc02g078620.1, Solyc02g078880.2, Solyc02g079270.2, Solyc02g079360.1, Solyc02g079390.2, Solyc02g081280.1, Solyc02g081530.1, Solyc02g082170.1, Solyc02g082740.1, Solyc02g083410.2, Solyc02g083430.1, Solyc02g083850.2, Solyc02g083940.2, Solyc02g085210.1, Solyc02g085310.2, Solyc02g085490.1, Solyc02g085540.1,
Solyc02g085660.1, Solyc02g085810.2, Solyc02g085850.1, Solyc02g085860.2, Solyc02g087260.1, Solyc02g087630.2, Solyc02g087710.2, Solyc02g087720.1, Solyc02g088350.2, Solyc02g088660.2, Solyc02g089070.2, Solyc02g089780.2, Solyc02g090500.2, Solyc02g090570.2, Solyc02g090870.1, Solyc02g091410.2, Solyc02g091500.1, Solyc02g092040.1, Solyc02g092330.2, Solyc02g092430.1, Solyc02g092740.1, Solyc02g092990.1, Solyc02g093130.1, Solyc02g093240.1, Solyc02g093950.2,
Solyc02g094210.1, Solyc03g005310.2, Solyc03g006310.2, Solyc03g007590.2, Solyc03g007740.2, Solyc03g025180.2, Solyc03g034270.2, Solyc03g043880.2, Solyc03g044430.2, Solyc03g058390.1, Solyc03g063080.1, Solyc03g063880.2, Solyc03g083210.2, Solyc03g093860.1, Solyc03g093980.1, Solyc03g093990.2, Solyc03g096640.2, Solyc03g096770.1, Solyc03g097350.2, Solyc03g111020.2, Solyc03g111150.2, Solyc03g111210.2, Solyc03g111850.2, Solyc03g112150.1, Solyc03g112820.2,
Solyc03g113190.1, Solyc03g113230.1, Solyc03g113240.2, Solyc03g113630.2, Solyc03g113750.1, Solyc03g114040.2, Solyc03g114310.2, Solyc03g114920.1, Solyc03g115490.1, Solyc03g116010.1, Solyc03g116490.1, Solyc03g116660.2, Solyc03g116900.2, Solyc03g116990.1, Solyc03g117720.2, Solyc03g117940.2, Solyc03g118020.2, Solyc03g118240.2, Solyc03g118800.2, Solyc03g119810.1, Solyc03g119930.1, Solyc03g119950.1, Solyc03g120140.2, Solyc03g121380.2, Solyc03g121620.1,
Solyc03g121960.2, Solyc03g122030.1, Solyc03g123660.2, Solyc03g124050.2, Solyc04g005270.1, Solyc04g007640.2, Solyc04g008450.2, Solyc04g008860.2, Solyc04g010000.2, Solyc04g010080.2, Solyc04g010120.2, Solyc04g011380.2, Solyc04g014410.2, Solyc04g016010.2, Solyc04g017710.2, Solyc04g026220.2, Solyc04g039840.1, Solyc04g049240.1, Solyc04g050360.1, Solyc04g050370.1, Solyc04g050900.1, Solyc04g054170.2, Solyc04g054180.2, Solyc04g055050.1, Solyc04g056320.1,
Solyc04g056350.1, Solyc04g064750.1, Solyc04g072020.2, Solyc04g072140.2, Solyc04g072230.2, Solyc04g072510.2, Solyc04g074280.1, Solyc04g074550.2, Solyc04g076940.2, Solyc04g077130.1, Solyc04g077430.2, Solyc04g077670.2, Solyc04g077870.2, Solyc04g077940.2, Solyc04g077950.2, Solyc04g078420.1, Solyc04g078490.1, Solyc04g078630.2, Solyc04g079410.2, Solyc04g079420.2, Solyc04g079440.2, Solyc04g079570.1, Solyc04g080150.1, Solyc04g080380.2, Solyc04g080450.1,
Solyc04g080640.1, Solyc04g080860.1, Solyc04g082940.2, Solyc04g083000.1, Solyc05g005590.2, Solyc05g005690.1, Solyc05g006080.1, Solyc05g006120.2, Solyc05g006690.2, Solyc05g007440.2, Solyc05g007590.2, Solyc05g007600.1, Solyc05g008420.2, Solyc05g008560.1, Solyc05g011820.1, Solyc05g012130.2, Solyc05g012460.2, Solyc05g012480.2, Solyc05g013360.2, Solyc05g013480.2, Solyc05g013880.1, Solyc05g014410.1, Solyc05g015420.2, Solyc05g015500.2, Solyc05g018750.2,
Solyc05g025570.1, Solyc05g025710.1, Solyc05g026380.1, Solyc05g045730.1, Solyc05g045760.1, Solyc05g045810.1, Solyc05g045820.1, Solyc05g045860.1, Solyc05g045870.1, Solyc05g045900.1, Solyc05g045910.1, Solyc05g051000.2, Solyc05g051420.1, Solyc05g052170.2, Solyc05g052420.1, Solyc05g052840.1, Solyc05g053250.2, Solyc05g053440.2, Solyc05g054070.2, Solyc05g054520.2, Solyc05g054580.2, Solyc05g054730.2, Solyc05g054780.1, Solyc05g054790.1, Solyc06g005490.2,
Solyc06g007250.2, Solyc06g007620.2, Solyc06g007700.2, Solyc06g008210.2, Solyc06g010060.1, Solyc06g031680.2, Solyc06g036220.1, Solyc06g036430.2, Solyc06g036780.2, Solyc06g043270.1, Solyc06g048530.2, Solyc06g048950.2, Solyc06g050950.2, Solyc06g051540.2, Solyc06g052080.2, Solyc06g053420.2, Solyc06g053580.2, Solyc06g054220.2, Solyc06g054290.1, Solyc06g060260.2, Solyc06g062990.1, Solyc06g063160.1, Solyc06g064920.1, Solyc06g065020.2, Solyc06g065510.2,
Solyc06g066110.1, Solyc06g066610.2, Solyc06g067880.2, Solyc06g068100.1, Solyc06g068400.2, Solyc06g069510.2, Solyc06g071010.2, Solyc06g071030.2, Solyc06g072070.1, Solyc06g072830.2, Solyc06g073850.1, Solyc06g074040.1, Solyc06g074050.1, Solyc06g074610.1, Solyc06g075300.1, Solyc06g075310.2, Solyc06g075640.1, Solyc06g075800.1, Solyc06g076110.1, Solyc06g076650.2, Solyc06g076700.1, Solyc06g076790.1, Solyc06g076870.2, Solyc06g081980.1, Solyc06g082370.2,
Solyc06g082840.2, Solyc06g083200.1, Solyc06g083420.1, Solyc06g084290.2, Solyc06g084470.2, Solyc06g084480.2, Solyc06g084510.2, Solyc07g005440.1, Solyc07g006790.2, Solyc07g007040.2, Solyc07g008270.2, Solyc07g008530.1, Solyc07g015970.1, Solyc07g017660.1, Solyc07g019670.2, Solyc07g021700.2, Solyc07g040940.2, Solyc07g041750.2, Solyc07g042700.2, Solyc07g045150.2, Solyc07g045170.2, Solyc07g045240.2, Solyc07g047720.2, Solyc07g047950.1, Solyc07g049560.2,
Solyc07g049730.2, Solyc07g051880.1, Solyc07g051920.1, Solyc07g052310.1, Solyc07g053700.2, Solyc07g054470.1, Solyc07g054810.1, Solyc07g054840.2, Solyc07g055100.2, Solyc07g055170.1, Solyc07g055910.2, Solyc07g062730.1, Solyc07g063890.2, Solyc07g063900.2, Solyc07g063960.2, Solyc07g064230.2, Solyc07g064340.2, Solyc07g064520.2, Solyc07g065040.2, Solyc07g065170.2, Solyc07g065200.2, Solyc07g065500.1, Solyc07g065540.1, Solyc07g065670.1, Solyc07g065760.1,
Solyc07g066190.1, Solyc07g066560.1, Solyc08g005020.2, Solyc08g005060.2, Solyc08g005930.1, Solyc08g006660.1, Solyc08g007170.1, Solyc08g007330.2, Solyc08g007770.2, Solyc08g007990.2, Solyc08g013790.1, Solyc08g013810.1, Solyc08g014170.1, Solyc08g023500.2, Solyc08g029260.1, Solyc08g041890.2, Solyc08g045880.1, Solyc08g061240.1, Solyc08g061590.2, Solyc08g062140.1, Solyc08g065230.1, Solyc08g065940.2, Solyc08g065950.1, Solyc08g066130.1, Solyc08g067050.2,
Solyc08g067190.2, Solyc08g067980.1, Solyc08g068330.2, Solyc08g074570.1, Solyc08g075910.1, Solyc08g075950.1, Solyc08g076080.2, Solyc08g076610.2, Solyc08g076730.2, Solyc08g078220.2, Solyc08g078320.2, Solyc08g079590.1, Solyc08g080460.1, Solyc08g080530.1, Solyc08g081110.2, Solyc08g082020.2, Solyc08g082270.2, Solyc08g082590.2, Solyc08g082730.2, Solyc08g083080.2, Solyc08g083380.2, Solyc09g006000.2, Solyc09g007230.2, Solyc09g007250.2, Solyc09g007600.1,
Solyc09g007650.1, Solyc09g008470.2, Solyc09g008860.2, Solyc09g009140.2, Solyc09g009440.1, Solyc09g009820.2, Solyc09g010650.1, Solyc09g011240.2, Solyc09g011860.2, Solyc09g014160.1, Solyc09g015130.2, Solyc09g015140.2, Solyc09g018830.2, Solyc09g018960.2, Solyc09g019970.2, Solyc09g050100.1, Solyc09g050110.1, Solyc09g057810.1, Solyc09g059310.2, Solyc09g059430.2, Solyc09g064200.2, Solyc09g064840.2, Solyc09g074420.2, Solyc09g075060.2, Solyc09g075280.1,
Solyc09g075780.1, Solyc09g075990.2, Solyc09g082770.2, Solyc09g089870.2, Solyc09g089910.1, Solyc09g090380.1, Solyc09g090480.2, Solyc09g091160.1, Solyc09g091230.2, Solyc09g091400.2, Solyc09g091420.2, Solyc09g092240.2, Solyc09g092250.2, Solyc09g097850.1, Solyc10g005280.1, Solyc10g006140.2, Solyc10g006300.2, Solyc10g007680.2, Solyc10g011880.1, Solyc10g012090.1, Solyc10g019260.1, Solyc10g044450.1, Solyc10g045170.1, Solyc10g045180.1, Solyc10g045400.1,
Solyc10g047210.1, Solyc10g048060.1, Solyc10g049260.1, Solyc10g049890.1, Solyc10g050850.1, Solyc10g050890.1, Solyc10g054560.1, Solyc10g054570.1, Solyc10g055390.1, Solyc10g055520.1, Solyc10g055570.1, Solyc10g055580.1, Solyc10g055610.1, Solyc10g055700.1, Solyc10g074650.1, Solyc10g076660.1, Solyc10g076930.1, Solyc10g079100.1, Solyc10g079370.1, Solyc10g079430.1, Solyc10g079840.1, Solyc10g079850.1, Solyc10g079890.1, Solyc10g079970.1, Solyc10g080070.1,
Solyc10g080080.1, Solyc10g080110.1, Solyc10g080440.1, Solyc10g081040.1, Solyc10g081230.1, Solyc10g081680.1, Solyc10g083230.1, Solyc10g083730.1, Solyc10g083920.1, Solyc10g083990.1, Solyc10g084100.1, Solyc10g084510.1, Solyc10g084550.1, Solyc10g084800.1, Solyc10g085020.1, Solyc10g085050.1, Solyc10g085190.1, Solyc10g085970.1, Solyc10g086120.1, Solyc11g005050.1, Solyc11g005130.1, Solyc11g005280.1, Solyc11g005660.1, Solyc11g006080.1, Solyc11g006480.1,
Solyc11g006700.1, Solyc11g006760.1, Solyc11g007080.1, Solyc11g007640.1, Solyc11g007670.1, Solyc11g007710.1, Solyc11g007770.1, Solyc11g008000.1, Solyc11g008290.1, Solyc11g008360.1, Solyc11g008580.1, Solyc11g008800.1, Solyc11g009090.1, Solyc11g010180.1, Solyc11g010190.1, Solyc11g010240.1, Solyc11g010390.1, Solyc11g010560.1, Solyc11g010650.2, Solyc11g011010.1, Solyc11g011480.1, Solyc11g011860.1, Solyc11g012280.1, Solyc11g012440.1, Solyc11g013260.1,
Solyc11g013270.1, Solyc11g013530.1, Solyc11g013550.1, Solyc11g013760.1, Solyc11g016990.1, Solyc11g017390.1, Solyc11g018560.1, Solyc11g021130.1, Solyc11g021140.1, Solyc11g021150.1, Solyc11g022390.1, Solyc11g022470.1, Solyc11g030390.1, Solyc11g030570.1, Solyc11g030800.1, Solyc11g030900.1, Solyc11g030910.1, Solyc11g032230.1, Solyc11g038340.1, Solyc11g039830.1, Solyc11g042640.1, Solyc11g044630.1, Solyc11g051190.1, Solyc11g056300.1, Solyc11g056390.1,
Solyc11g056400.1, Solyc11g056480.1, Solyc11g056640.1, Solyc11g064800.1, Solyc11g066100.1, Solyc11g066460.1, Solyc11g066560.1, Solyc11g066730.1, Solyc11g066780.1, Solyc11g066850.1, Solyc11g068460.1, Solyc11g068550.1, Solyc11g068830.1, Solyc11g068870.1, Solyc11g068890.1, Solyc11g068900.1, Solyc11g069170.1, Solyc11g069940.1, Solyc11g070030.1, Solyc11g070050.1, Solyc11g071240.1, Solyc11g071540.1, Solyc11g071660.1, Solyc11g071750.1, Solyc11g071930.1,
Solyc11g071950.1, Solyc11g072650.1, Solyc11g072840.1, Solyc11g073190.1, Solyc11g073270.1, Solyc11g073280.1, Solyc12g005050.1, Solyc12g005500.1, Solyc12g006190.1, Solyc12g006480.1, Solyc12g007200.1, Solyc12g009030.1, Solyc12g009160.1, Solyc12g009500.1, Solyc12g010430.1, Solyc12g010900.1, Solyc12g010910.1, Solyc12g013510.1, Solyc12g013550.1, Solyc12g013810.1, Solyc12g013820.1, Solyc12g013870.1, Solyc12g014030.1, Solyc12g014550.1, Solyc12g017690.1,
Solyc12g017830.1, Solyc12g027750.1, Solyc12g035650.1, Solyc12g036630.1, Solyc12g036720.1, Solyc12g038200.1, Solyc12g038530.1, Solyc12g038920.1, Solyc12g038990.1, Solyc12g042340.1, Solyc12g042580.1, Solyc12g042750.1, Solyc12g042900.1, Solyc12g044570.1, Solyc12g044640.1, Solyc12g044800.1, Solyc12g044850.1, Solyc12g056340.1, Solyc12g056420.1, Solyc12g056830.1, Solyc12g068070.1, Solyc12g070100.1, Solyc12g087790.1, Solyc12g087950.1, Solyc12g089100.1,
Solyc12g089310.1, Solyc12g094510.1, Solyc12g096010.1, Solyc12g096210.1, Solyc12g096470.1, Solyc12g096480.1, Solyc12g096500.1, Solyc12g096780.1, Solyc12g098520.1, Solyc12g098630.1, Solyc12g099280.1, Solyc12g099410.1, Solyc12g099500.1, Solyc12g099710.1, TCP16, VPE5, ZEP
